EMBL GEMs Ferrimicrobium acidiphilum DSM 19497: Purine metabolism
Organism: Ferrimicrobium acidiphilum DSM 19497
4 reactions and 1 gene.
The model file names no subsystems; reactions are grouped by the subsystem or pathway that their identifiers have in BiGG, VMH, KEGG or MetaCyc, so a group may be only a fragment of its pathway.

1. Deoxyadenosine kinase (DADNK), EC 2.7.1.76
   ATP + Deoxyadenosine -> ADP + DAMP + H+  (cytosol)

2. Deoxyguanosine kinase (DGNSK), EC 2.7.1.113, 2.7.1.145, 2.7.1.74
   ATP + Deoxyguanosine -> ADP + DGMP + H+  (cytosol)

3. Gnnuc (GNNUC), EC 3.2.2.8
   Guanosine + H2O -> Guanine + D-Ribose  (cytosol)

4. Nucleoside diphosphate kinase  ATPIDP (NDPK9), EC 2.7.4.6
   ATP + IDP -> ADP + ITP  (cytosol)
   Genes: ndk